AGORA2 Bacteroides salanitronis DSM 18170: Propanoate metabolism
Organism: Bacteroides salanitronis DSM 18170
6 reactions and 11 genes.

- Acetoacetate + ATP + Coenzyme A -> Acetoacetyl-CoA + AMP + Diphosphate in the cytosol. Acetoacetyl Coenzyme A:Acetate Coa-Transferase (EC 6.2.1.16), encoded by (BACSA_RS00995 or BACSA_RS07745 or BACSA_RS10265 or BACSA_RS09105 or BACSA_RS04735) and unknown gene.
- Succinyl-CoA <-> (R)-methylmalonyl-CoA(5-) in the cytosol. Methylmalonyl-CoA mutase (EC 5.4.99.2), encoded by BACSA_RS02800 or BACSA_RS02790.
- (R)-methylmalonyl-CoA(5-) <-> (S)-methylmalonyl-CoA(5-) in the cytosol. methylmalonyl-CoA epimerase (EC 5.1.99.1), encoded by BACSA_RS14765.
- 2-Oxobutanoate + Coenzyme A -> Formate + Propanoyl-CoA in the cytosol. 2-Oxobutanoate formate lyase (EC 2.3.1.54), encoded by BACSA_RS01205.
- hydrogenphosphate + Propanoyl-CoA -> Coenzyme A + Propanoyl phosphate in the cytosol. Phosphate acetyltransferase (EC 2.3.1.8), encoded by BACSA_RS08600.
- ADP + Propanoyl phosphate <-> ATP + Propionate in the cytosol. Propionate kinase (EC 2.7.2.1), encoded by BACSA_RS08605.

Genes: BACSA_RS00995, BACSA_RS07745, BACSA_RS10265, BACSA_RS09105, BACSA_RS04735, BACSA_RS14765, BACSA_RS02800, BACSA_RS02790, BACSA_RS01205, BACSA_RS08605, BACSA_RS08600